L-serine biosynthesis in Leptonema illini DSM 21528

Class: Amino-acid biosynthesis. Proteins placed by automatic annotation (unreviewed entries).

Sub-pathway: L-serine from 3-phospho-D-glycerate
Step 1 of 3: phosphoglycerate dehydrogenase (EC 1.1.1.95); 2-oxoglutarate reductase (EC 1.1.1.399). Genes: Lepil_1323 (H2CJ74)
  (2R)-3-phosphoglycerate + NAD(+) = 3-phosphooxypyruvate + NADH + H(+) [RHEA:12641]
  (R)-2-hydroxyglutarate + NAD(+) = 2-oxoglutarate + NADH + H(+) [RHEA:49612]
Step 2 of 3: phosphoserine transaminase (EC 2.6.1.52). Genes: serC (Lepil_4111, H2CLH8)
  O-phospho-L-serine + 2-oxoglutarate = 3-phosphooxypyruvate + L-glutamate [RHEA:14329]
  4-(phosphooxy)-L-threonine + 2-oxoglutarate = (R)-3-hydroxy-2-oxo-4-phosphooxybutanoate + L-glutamate [RHEA:16573]
Step 3 of 3: phosphoserine phosphatase (EC 3.1.3.3). Genes: Lepil_3105 (H2CFE3)
  O-phospho-L-serine + H2O = L-serine + phosphate [RHEA:21208]
  O-phospho-D-serine + H2O = D-serine + phosphate [RHEA:24873]
